Tricarboxylic acid cycle in Sulfuriferula plumbiphila

Class: Carbohydrate metabolism. Proteins placed by automatic annotation (unreviewed entries).

Sub-pathway: isocitrate from oxaloacetate
Step 1 of 2: citrate synthase (unknown stereospecificity) (EC 2.3.3.16); citrate (Si)-synthase (EC 2.3.3.1). Genes: gltA (TPL01_05140, A0A512L4H0)
  oxaloacetate + acetyl-CoA + H2O = citrate + CoA + H(+) [RHEA:16845]
Step 2 of 2: aconitate hydratase (EC 4.2.1.3). Genes: TPL01_05320 (A0A512L4L6)
  citrate = D-threo-isocitrate [RHEA:10336]

Sub-pathway: succinate from succinyl-CoA (ligase route)
Step 1 of 1: succinate--CoA ligase (ADP-forming) (EC 6.2.1.5); succinate--CoA ligase (GDP-forming) (EC 6.2.1.4). Genes: sucC (TPL01_27980, A0A512LAZ7), sucD (TPL01_27970, A0A512LB02)
  succinate + ATP + CoA = succinyl-CoA + ADP + phosphate [RHEA:17661]
  GTP + succinate + CoA = succinyl-CoA + GDP + phosphate [RHEA:22120]

Sub-pathway: fumarate from succinate (eukaryal route)
Step 1 of 1: succinate dehydrogenase (EC 1.3.5.1). Genes: sdhA (TPL01_05170, A0A512L4H9)
  a quinone + succinate = fumarate + a quinol [RHEA:40523]

Not placed at a step:
Other members. Genes: sdhD (TPL01_05180, A0A512L4J8)
